# Amino acid metabolism > biosynthesis > aspartate family > aspartate-derived amino acids > methionine

Organism: Amborella trichopoda
Source: MapMan bin assignment (PLAZA 5.0)

Amino acid metabolism > biosynthesis > aspartate family > aspartate-derived amino acids > methionine > transsulfuration pathway (2):
- ATR0752G123
- ATR1134G130

Amino acid metabolism > biosynthesis > aspartate family > aspartate-derived amino acids > methionine > L-homocysteine S-methyltransferase activities (2):
- ATR0697G025
- ATR1120G056

Amino acid metabolism > biosynthesis > aspartate family > aspartate-derived amino acids > methionine > S-methylmethionine cycle (3):
ATR0171G038, ATR0665G350, ATR1089G010

Amino acid metabolism > biosynthesis > aspartate family > aspartate-derived amino acids > methionine > salvage pathway (9):
ATR0053G061 ATR0665G038 ATR0737G076 ATR0589G125 ATR0095G001 ATR0665G588 ATR0089G001 ATR0589G120 ATR0589G073

Identifier: 4.1.2.2.6
Parent bin: Amino acid metabolism > biosynthesis > aspartate family > aspartate-derived amino acids
Child terms with annotated genes: Amino acid metabolism > biosynthesis > aspartate family > aspartate-derived amino acids > methionine > transsulfuration pathway (2); Amino acid metabolism > biosynthesis > aspartate family > aspartate-derived amino acids > methionine > L-homocysteine S-methyltransferase activities (2); Amino acid metabolism > biosynthesis > aspartate family > aspartate-derived amino acids > methionine > S-methylmethionine cycle (3); Amino acid metabolism > biosynthesis > aspartate family > aspartate-derived amino acids > methionine > salvage pathway (9)
